Organism: Oryza sativa Japonica Group
Source: MapMan bin assignment (MapMan store resource 541)

Brassicaceae (11):
LOC4328499, LOC4331500, LOC4347102, LOC4347816, LOC4333748, LOC4333284, LOC4330076, LOC4330077, LOC4333613, LOC4330192, LOC4328147

MapMan bin: Clade-specific metabolism
Identifier: 30
Child terms with annotated genes: Clade-specific metabolism > Brassicaceae (11)
